Organism: Saccharothrix carnea. Proteins placed by automatic annotation (unreviewed entries).

Sub-pathway: acetyl-CoA from acetate
Step 1 of 2: acetate kinase (EC 2.7.2.1). Genes: ackA (B0I31_104420, A0A2P8ICE5), ackA (B0I31_102298, A0A2P8IFU5)
  acetate + ATP = acetyl phosphate + ADP [RHEA:11352]

Pathway: acetyl-CoA biosynthesis (metabolic intermediate biosynthesis) in Saccharothrix carnea.
